Organism: Paracoccus isoporae. Proteins placed by automatic annotation (unreviewed entries).

Other members. Genes: SAMN05421538_101618 (A0A1G6US01)

Pathway: L-phenylalanine degradation (amino-acid degradation) in Paracoccus isoporae.
